Polyamine metabolism > putrescine biosynthesis > plastidial/nuclear pathway
Petunia axillaris, MapMan bin assignment (PLAZA 5.0)

Identifier: 8.1.1
Parent bin: Polyamine metabolism > putrescine biosynthesis
Child terms with annotated genes: Polyamine metabolism > putrescine biosynthesis > plastidial/nuclear pathway > arginine decarboxylase (1); Polyamine metabolism > putrescine biosynthesis > plastidial/nuclear pathway > agmatine iminohydrolase (1); Polyamine metabolism > putrescine biosynthesis > plastidial/nuclear pathway > N-carbamoylputrescine amidohydrolase (1)

Polyamine metabolism > putrescine biosynthesis > plastidial/nuclear pathway > arginine decarboxylase (1):
Peaxi162Scf00016g00007

Polyamine metabolism > putrescine biosynthesis > plastidial/nuclear pathway > agmatine iminohydrolase (1):
Peaxi162Scf00119g00017

Polyamine metabolism > putrescine biosynthesis > plastidial/nuclear pathway > N-carbamoylputrescine amidohydrolase (1):
Peaxi162Scf00040g00113
